One subsystem of Path2Models BMID000000140519, a genome-scale metabolic model of Carnobacterium sp. (strain 17-4): 1 reaction and 4 genes.
The model assigns no subsystems; reactions are grouped by the KEGG pathway of their KEGG reaction, so a group may be only a fragment of its pathway. Arrows are two-way because the pipeline did not curate directions.

1. Acetyl-CoA:carbon-dioxide ligase (ADP-forming), EC 6.4.1.2
   H(+) + malonyl-CoA(5-) + ADP + phosphate ⇌ acetyl-CoA(4-) + ATP + bicarbonate  (intracellular)
   Genes: CAR_c12810 or CAR_c12820 or CAR_c12830 or CAR_c12850
   KEGG R00742

Genes: CAR_c12810, CAR_c12820, CAR_c12830, CAR_c12850

Subsystem: Aflatoxin biosynthesis